Regulon: GRMZM5G823157 targets
Species: Zea mays
Database: PlantRegMap
Family: WRKY
Method: promoter motif matches that lie in conserved elements or pass the FunTFBS conservation filter

Targets with a functional binding site (FunTFBS) (14):
GRMZM2G143765, GRMZM2G102662, GRMZM2G024350, GRMZM2G050709, GRMZM2G126975, GRMZM2G004519, GRMZM2G396951, GRMZM2G136486, GRMZM2G321767, GRMZM2G156813, GRMZM2G338161, GRMZM2G423898, GRMZM2G038291, GRMZM2G045706

Targets with a motif in a conserved element (35):
GRMZM2G370693, GRMZM2G035517, GRMZM2G016362, GRMZM2G365185, GRMZM2G116685, AC187891.3_FG006, GRMZM2G113629, GRMZM5G803297, GRMZM5G831399, AC210013.4_FG013, GRMZM2G047791, GRMZM2G076657, GRMZM2G019430, GRMZM2G060513, GRMZM5G846235, GRMZM2G149683, GRMZM2G177535, GRMZM2G103544, GRMZM2G115841, GRMZM2G122284, GRMZM2G170289, AC203535.4_FG007, GRMZM2G154489, GRMZM2G105140, GRMZM5G836610,
GRMZM5G868471, GRMZM2G374973, GRMZM2G164082, GRMZM2G459156, GRMZM2G026231, AC233933.1_FG001, GRMZM2G021549, GRMZM2G355343, AC215201.3_FG003, GRMZM2G144109
